L-isoleucine biosynthesis in Parahoeflea halophila

Class: Amino-acid biosynthesis. Proteins placed by automatic annotation (unreviewed entries).

Sub-pathway: 2-oxobutanoate from L-threonine
Step 1 of 1: threonine ammonia-lyase (EC 4.3.1.19). Genes: ilvA (SAMN05877838_0151, A0A286HKY8)
  L-threonine = 2-oxobutanoate + NH4(+) [RHEA:22108]

Sub-pathway: 2-oxobutanoate from pyruvate
Step 1 of 3: (R)-citramalate synthase (EC 2.3.3.21). Genes: SAMN05877838_0581 (A0A286HM08)
  pyruvate + acetyl-CoA + H2O = (3R)-citramalate + CoA + H(+) [RHEA:19045]

Sub-pathway: L-isoleucine from 2-oxobutanoate
Step 1 of 4: acetolactate synthase (EC 2.2.1.6). Genes: SAMN05877838_2441 (A0A286IBT9), SAMN05877838_2442 (A0A286IBU6)
  2 pyruvate + H(+) = (2S)-2-acetolactate + CO2 [RHEA:25249]
Step 2 of 4: ketol-acid reductoisomerase (NADP(+)) (EC 1.1.1.86); ketol-acid reductoisomerase [NAD(P)(+)] (EC 1.1.1.383). Genes: ilvC (SAMN05877838_2411, A0A286IBR7)
  (2R)-2,3-dihydroxy-3-methylbutanoate + NADP(+) = (2S)-2-acetolactate + NADPH + H(+) [RHEA:22068]
  (2R,3R)-2,3-dihydroxy-3-methylpentanoate + NADP(+) = (S)-2-ethyl-2-hydroxy-3-oxobutanoate + NADPH + H(+) [RHEA:13493]
Step 3 of 4: dihydroxy-acid dehydratase (EC 4.2.1.9). Genes: ilvD (SAMN05877838_0119, A0A286HML3), ilvD (SAMN05877838_2805, A0A286ICR1)
  (2R,3R)-2,3-dihydroxy-3-methylpentanoate = (S)-3-methyl-2-oxopentanoate + H2O [RHEA:27694]
  (2R)-2,3-dihydroxy-3-methylbutanoate = 3-methyl-2-oxobutanoate + H2O [RHEA:24809]
Step 4 of 4: branched-chain-amino-acid transaminase (EC 2.6.1.42). Genes: ilvE (SAMN05877838_0967, A0A286I1W4)
  L-valine + 2-oxoglutarate = 3-methyl-2-oxobutanoate + L-glutamate [RHEA:24813]
  L-isoleucine + 2-oxoglutarate = (S)-3-methyl-2-oxopentanoate + L-glutamate [RHEA:24801]
  L-leucine + 2-oxoglutarate = 4-methyl-2-oxopentanoate + L-glutamate [RHEA:18321]
